Pathway: Cobalamin transport and metabolism - Salinimicrobium tongyeongense
KEGG pathway sahn04980
Organism: Salinimicrobium tongyeongense (Prokaryotes > Bacteria > Bacteroidota > Salinimicrobium)
The steps and any description are KEGG's general ones. This genome's genes are matched to them by orthology.
Only part of this genome's gene assignments is listed here.
Class: Organismal Systems > Digestive system

Interactions and regulation (reference wiring, genes placed by orthology):
- Key: -> activation, -| inhibition, => induced expression, =| repressed expression, --- binding, -+- dissociation, ..> indirect effect, -/- lost interaction, ... state change.
- JRG66_12835 [MMAB] -> Cob(II)alamin (binding/association)
- Cobamide coenzyme -> scpA/JRG66_01615 [MUT]/JRG66_07945 [MUT]
- Cobamide coenzyme --- meaB
- meaB --- scpA/JRG66_01615 [MUT]/JRG66_07945 [MUT]

Genes:
- metH (JRG66_00815): methionine synthase [K00548; EC 2.1.1.13]
- JRG66_00820: homocysteine S-methyltransferase family protein [K00548; EC 2.1.1.13]
- JRG66_12835: cob(I)yrinic acid a,c-diamide adenosyltransferase [K00798; EC 2.5.1.17]
- JRG66_01615: methylmalonyl-CoA mutase subunit beta [K01847; EC 5.4.99.2]
- scpA (JRG66_01620): methylmalonyl-CoA mutase [K01847; EC 5.4.99.2]
- scpA (JRG66_07940): methylmalonyl-CoA mutase [K01847; EC 5.4.99.2]
- JRG66_07945: methylmalonyl-CoA mutase subunit beta [K01847; EC 5.4.99.2]
- meaB (JRG66_10445): GTPase [K07588; EC 3.6.5.-]
